Glyoxylate cycle in Pelistega ratti

Class: Carbohydrate metabolism. Proteins placed by automatic annotation (unreviewed entries).

Sub-pathway: (S)-malate from isocitrate
Step 2 of 2: malate synthase (EC 2.3.3.9). Genes: glcB (F9B74_08985, A0A6L9Y832)
  glyoxylate + acetyl-CoA + H2O = (S)-malate + CoA + H(+) [RHEA:18181]
